Pyruvate Decarboxylation to Acetyl-CoA (SMP0310116, PW315773)

Organism: Neisseria cinerea ATCC 14685
Category: Metabolite Pathway / Metabolic
Propagated by homology from SMP0002095

Summary
The multi-enzyme complex catalyze three reactions that constitute a cycle, which is an essential source of acetyl-CoA. Pyruvate dehydrogenase E1 and dihydrolipoyllysine-residue acetyltransferase catalyzes pyruvic acid to acetyl-CoA and CO2. Acetyl-CoA is required for the TCA cycle. Lipoamide dehydrogenase reduces NAD+ to NADH.

Reactions among these elements
1. Pyruvic acid + a [pyruvate dehydrogenase E2 protein] N6-lipoyl-L-lysine + Hydrogen Ion => a [pyruvate dehydrogenase E2 protein] N6-S-acetyldihydrolipoyl-L-lysine + Carbon dioxide; catalysed by pyruvate dehydrogenase
2. NAD + Coenzyme A + Pyruvic acid => Acetyl-CoA + Carbon dioxide + NADH

Compounds and other labels in the diagram
a [pyruvate dehydrogenase E2 protein] N6-dihydrolipoyl-L-lysine; a [pyruvate dehydrogenase E2 protein] N6-lipoyl-L-lysine; a [pyruvate dehydrogenase E2 protein] N6-S-acetyldihydrolipoyl-L-lysine; Acetyl-CoA; Carbon dioxide; Coenzyme A; Hydrogen Ion; NAD; NADH; Pyruvic acid